Basal transcription factors - Halobaculum roseum
KEGG pathway hre03022
Organism: Halobaculum roseum (Prokaryotes > Archaea > Methanobacteriota > Halobaculum)
The steps and any description are KEGG's general ones. This genome's genes are matched to them by orthology.
Class: Genetic Information Processing > Transcription

Genes
- K6T36_00690: transcription initiation factor IIB [K03124]
- K6T36_01875: transcription initiation factor IIB [K03124]
- K6T36_05420: transcription initiation factor IIB [K03124]
- K6T36_07290: transcription initiation factor IIB [K03124]
- K6T36_10095: transcription initiation factor IIB family protein [K03124]
- K6T36_10345: transcription initiation factor IIB [K03124]
- K6T36_11515: transcription initiation factor IIB family protein [K03124]
- K6T36_14100: transcription initiation factor IIB [K03124]
- K6T36_15485: transcription initiation factor IIB family protein [K03124]
- K6T36_15725: transcription initiation factor IIB family protein [K03124]
- K6T36_15960: hypothetical protein [K03124]
- K6T36_18345: transcription initiation factor IIB 2 [K03124]
- K6T36_18550: transcription initiation factor IIB family protein [K03124]
- K6T36_02125: TATA-box-binding protein [K03120]
- K6T36_08855: TATA-box-binding protein [K03120]
- K6T36_18790: transcription factor [K03120]
- K6T36_04925: transcription factor [K03136]
- K6T36_02135: DEAD/DEAH box helicase [K10843; EC 5.6.2.4]
- K6T36_04890: ATP-dependent DNA helicase [K10844; EC 5.6.2.3]
- K6T36_09850: ATP-dependent DNA helicase [K10844; EC 5.6.2.3]
